Phenylalanine metabolism in Roseburia intestinalis ERR1022474
Subsystem of AGORA2 Roseburia intestinalis ERR1022474, a genome-scale metabolic model of Roseburia intestinalis ERR1022474, version 2.01. It holds 11 reactions and 16 genes.

1. 3-deoxy-D-arabino-heptulosonate 7-phosphate synthetase (DDPA), EC 4.1.2.15
   D-Erythrose 4-phosphate + H2O + Phosphoenolpyruvate => 2-Dehydro-3-deoxy-D-arabino-heptonate 7-phosphate + phosphate  (cytosol)
   Genes: unknown genes and (ERR1022474.contigs.RAST.CDS.2704 or ERR1022474.contigs.RAST.CDS.2186)

2. 3-dehydroquinate synthase (DHQS), EC 4.2.3.4
   2-Dehydro-3-deoxy-D-arabino-heptonate 7-phosphate => 3-Dehydroquinate + phosphate  (cytosol)
   Genes: ERR1022474.contigs.RAST.CDS.3145

3. 3-dehydroquinate dehydratase, irreversible (DHQTi), EC 4.2.1.10
   3-Dehydroquinate => 3-Dehydroshikimate + H2O  (cytosol)
   Genes: ERR1022474.contigs.RAST.CDS.2187 or ERR1022474.contigs.RAST.CDS.50

4. shikimate dehydrogenase (SHK3Dr), EC 1.1.1.25
   3-Dehydroshikimate + H+ + NADPH <=> NADP+ + Shikimate  (cytosol)
   Genes: ERR1022474.contigs.RAST.CDS.48 or ERR1022474.contigs.RAST.CDS.879

5. shikimate kinase (SHKK), EC 2.7.1.71
   ATP + Shikimate => ADP + H+ + Shikimate 5-phosphate  (cytosol)
   Genes: ERR1022474.contigs.RAST.CDS.2839 or ERR1022474.contigs.RAST.CDS.238

6. 3-phosphoshikimate 1-carboxyvinyltransferase (PSCVT), EC 2.5.1.19
   Phosphoenolpyruvate + Shikimate 5-phosphate <=> 5-O-(1-Carboxyvinyl)-3-phosphoshikimate + phosphate  (cytosol)
   Genes: ERR1022474.contigs.RAST.CDS.1016

7. chorismate synthase (CHORS), EC 4.2.3.5
   5-O-(1-Carboxyvinyl)-3-phosphoshikimate => chorismate + phosphate  (cytosol)
   Genes: ERR1022474.contigs.RAST.CDS.1014

8. chorismate mutase (CHORM), EC 5.4.99.5
   chorismate => Prephenate  (cytosol)

9. L-arogenate:2-oxoglutarate aminotransferase (LARGNAT), EC 2.6.1.57
   L-Arogenate + Oxaloacetate <=> L-aspartate + Prephenate  (cytosol)
   Genes: ERR1022474.contigs.RAST.CDS.971 or ERR1022474.contigs.RAST.CDS.186

10. prephenate dehydratase (PPNDH), EC 4.2.1.51
   H+ + Prephenate => CO2 + H2O + keto-phenylpyruvate  (cytosol)
   Genes: ERR1022474.contigs.RAST.CDS.578

11. Phenylalanine Transaminase (PHETA1), EC 2.6.1.1, 2.6.1.42, 2.6.1.5, 2.6.1.57, 2.6.1.58, 2.6.1.9
   2-Oxoglutarate + L-phenylalanine <=> L-glutamate + keto-phenylpyruvate  (cytosol)
   Genes: (ERR1022474.contigs.RAST.CDS.186 or ERR1022474.contigs.RAST.CDS.971) or (unknown gene and (ERR1022474.contigs.RAST.CDS.970 or ERR1022474.contigs.RAST.CDS.187))